EMBL GEMs Mastigocladopsis repens PCC 10914: Methylglyoxal Metabolism
Organism: Mastigocladopsis repens PCC 10914
4 reactions and 11 genes.
The model file names no subsystems; reactions are grouped by the subsystem or pathway that their identifiers have in BiGG, VMH, KEGG or MetaCyc, so a group may be only a fragment of its pathway.

1. Methylglyoxal synthase, EC 4.2.3.3
   Dihydroxyacetone phosphate => Methylglyoxal + Phosphate  (cytosol)
   Genes: WP_017315251.1 (can also be spontaneous)

2. Aldose reductase (methylglyoxal), EC 1.1.1.-
   H+ + Methylglyoxal + NADPH => Acetol + NADP+  (cytosol)
   Genes: WP_017314688.1 or WP_017314746.1 or WP_017316142.1 or WP_017316363.1 or WP_017316615.1 or WP_026082440.1

3. Lactoylglutathione lyase, EC 4.4.1.5
   Reduced glutathione + Methylglyoxal => (R)-S-Lactoylglutathione  (cytosol)
   Genes: WP_017314282.1 or WP_017319146.1

4. Hydroxyacylglutathione hydrolase, EC 3.1.2.6
   H2O + (R)-S-Lactoylglutathione => Reduced glutathione + H+ + D-Lactate  (cytosol)
   Genes: WP_017315973.1 or WP_017317951.1